L-alanine degradation via transaminase pathway in Sylvietta virens

Class: Amino-acid degradation. Proteins placed by automatic annotation (unreviewed entries).

Sub-pathway: pyruvate from L-alanine
Step 1 of 1: alanine transaminase (EC 2.6.1.2). Genes: Gpt2 (SYLVIR_R12729, A0A7L0L1E9)
  L-alanine + 2-oxoglutarate = pyruvate + L-glutamate [RHEA:19453]
